DNA replication - Corynebacterium sphenisci
KEGG pathway csph03030
Organism: Corynebacterium sphenisci (Prokaryotes > Bacteria > Actinomycetota > Corynebacterium)
Genes are placed on KEGG's reference pathway by orthology. The organism may not use every step.
Class: Genetic Information Processing > Replication and repair

[Genes]
  CSPHI_00630: hypothetical protein [K02342; EC 2.7.7.7]
  CSPHI_04495: DNA polymerase III subunit epsilon [K02342; EC 2.7.7.7]
  CSPHI_04660: DNA polymerase III subunit epsilon [K02342; EC 2.7.7.7]
  CSPHI_07730: DNA polymerase III subunit alpha [K02337; EC 2.7.7.7]
  CSPHI_00585: hypothetical protein [K02343; EC 2.7.7.7]
  CSPHI_00910: hypothetical protein [K02341; EC 2.7.7.7]
  CSPHI_03390: hypothetical protein [K02340; EC 2.7.7.7]
  CSPHI_00010: DNA polymerase III subunit beta [K02338; EC 2.7.7.7]
  CSPHI_08530: DNA primase [K02316; EC 2.7.7.101]
  CSPHI_11960: single-stranded DNA-binding protein [K03111]
  CSPHI_05305: ribonuclease HII [K03470; EC 3.1.26.4]
  CSPHI_07275: DNA polymerase I [K02335; EC 2.7.7.7]
  CSPHI_04500: DNA ligase [K01972; EC 6.5.1.2]
